Pathway: Glycerolipid metabolism - Hydrogenobacter thermophilus
KEGG pathway hte00561
Organism: Hydrogenobacter thermophilus (Prokaryotes > Bacteria > Aquificota > Hydrogenobacter)
Derived from the reference map by orthology, which does not show that the pathway is active here.
Class: Metabolism > Lipid metabolism

Reactions
- 1-Acyl-sn-glycerol 3-phosphate => Phosphatidate. Phosphatidate + CoA <=> 1-Acyl-sn-glycerol 3-phosphate + Acyl-CoA (R02241, EC 2.3.1.51). Catalysed by 1-acyl-sn-glycerol-3-phosphate acyltransferase: Hydth_1290.
- Acyl phosphate + sn-Glycerol 3-phosphate => 1-Acyl-sn-glycerol 3-phosphate. Acyl phosphate + sn-Glycerol 3-phosphate <=> 1-Acyl-sn-glycerol 3-phosphate + Orthophosphate (R12241, EC 2.3.1.275). Catalysed by acyl phosphate:glycerol-3-phosphate acyltransferase: Hydth_1305.
- Acyl-[acyl-carrier protein] => Acyl phosphate. Acyl-[acyl-carrier protein] + Orthophosphate <=> Acyl phosphate + Acyl-carrier protein (R12240, EC 2.3.1.274). Catalysed by phosphate acyltransferase: Hydth_0802.
